Chorismate biosynthesis in Moorella mulderi DSM 14980

Class: Metabolic intermediate biosynthesis. Proteins placed by automatic annotation (unreviewed entries).

Sub-pathway: chorismate from D-erythrose 4-phosphate and phosphoenolpyruvate
Step 2 of 7: 3-dehydroquinate synthase (EC 4.2.3.4). Genes: aroB (MOMUL_24250, A0A151AUK3)
  7-phospho-2-dehydro-3-deoxy-D-arabino-heptonate = 3-dehydroquinate + phosphate [RHEA:21968]
Step 3 of 7: 3-dehydroquinate dehydratase (EC 4.2.1.10). Genes: yqhS (MOMUL_24410, A0A151AUZ6)
  3-dehydroquinate = 3-dehydroshikimate + H2O [RHEA:21096]
Step 4 of 7: shikimate dehydrogenase (NADP(+)) (EC 1.1.1.25); quinate/shikimate dehydrogenase [NAD(P)(+)] (EC 1.1.1.282); quinate/shikimate dehydrogenase (NAD(+)) (EC 1.1.1.24). Genes: aroE (MOMUL_24220, A0A151AUR9)
  shikimate + NADP(+) = 3-dehydroshikimate + NADPH + H(+) [RHEA:17737]
  L-quinate + NAD(+) = 3-dehydroquinate + NADH + H(+) [RHEA:22364]
  shikimate + NAD(+) = 3-dehydroshikimate + NADH + H(+) [RHEA:17741]
Step 5 of 7: shikimate kinase (EC 2.7.1.71). Genes: aroK (MOMUL_24240, A0A151AUW1)
  shikimate + ATP = 3-phosphoshikimate + ADP + H(+) [RHEA:13121]
Step 6 of 7: 3-phosphoshikimate 1-carboxyvinyltransferase (EC 2.5.1.19). Genes: aroA1 (MOMUL_08190, A0A151AZH8)
  3-phosphoshikimate + phosphoenolpyruvate = 5-O-(1-carboxyvinyl)-3-phosphoshikimate + phosphate [RHEA:21256]
Step 7 of 7: chorismate synthase (EC 4.2.3.5). Genes: aroC (MOMUL_24230, A0A151AUV5)
  5-O-(1-carboxyvinyl)-3-phosphoshikimate = chorismate + phosphate [RHEA:21020]
